Glycolysis in Mesotoga prima MesG1.Ag.4.2

Genome GCF_000147715.2 (Thermotogota); 10 of 18 orthologous groups present.

- Pgi, Glucose-6-phosphate isomerase (COG0166; EC 5.3.1.9): THEBA_RS02470 (WP_014730307.1, 454 aa)
- PfkA, 6-phosphofructokinase, ATP- or PPi-dependent (COG0205; EC 2.7.1.11;EC 2.7.1.90): THEBA_RS02335 (WP_014730281.1, 407 aa), THEBA_RS03040 (WP_014730390.1, 340 aa), THEBA_RS11040 (WP_014731607.1, 320 aa)
- RbsK, 6-phosphofructokinase, ribokinase family (COG0524; EC 2.7.1.11): THEBA_RS01545 (WP_041928062.1, 264 aa), THEBA_RS03195 (WP_014730411.1, 340 aa), THEBA_RS03950 (WP_014730536.1, 282 aa), THEBA_RS08325 (WP_014731212.1, 319 aa), THEBA_RS08975 (WP_006489193.1, 329 aa), THEBA_RS10170 (WP_014731455.1, 311 aa), THEBA_RS10185 (WP_014731458.1, 300 aa), THEBA_RS10480 (WP_014731510.1, 314 aa), THEBA_RS12905 (WP_014731903.1, 310 aa), THEBA_RS14570 (WP_201764203.1, 67 aa), THEBA_RS14580 (WP_236609255.1, 121 aa)
- Fba, Fructose bisphosphate aldolase, class II (COG0191; EC 4.1.2.13): THEBA_RS00860 (WP_014730061.1, 281 aa), THEBA_RS02275 (WP_014730270.1, 314 aa)
- TpiA, Triosephosphate isomerase (COG0149; EC 5.3.1.1): THEBA_RS00180 (WP_014729952.1, 655 aa)
- GapA, Glyceraldehyde-3-phosphate dehydrogenase (COG0057; EC 1.2.1.12): THEBA_RS00175 (WP_014729951.1, 331 aa)
- Pgk, 3-phosphoglycerate kinase (COG0126; EC 2.7.2.3): THEBA_RS00180 (WP_014729952.1, 655 aa)
- GpmA, Phosphoglycerate mutase, BPG-dependent (COG0588; EC 5.4.2.11): THEBA_RS09135 (WP_006488416.1, 248 aa)
- Eno, Enolase (COG0148; EC 4.2.1.11): THEBA_RS01135 (WP_014730101.1, 427 aa)
- PykF, Pyruvate kinase (COG0469; EC 2.7.1.40): THEBA_RS09240 (WP_014731308.1, 314 aa), THEBA_RS11045 (WP_014731608.1, 472 aa)
Not found in this genome: Glk (COG0837), Hxk (COG5026), OxdD (COG2140), Pfk2 (COG4809), Fba1 (COG3588), FbaB (COG1830), GpmI (COG0696), ApgM (COG3635)
